AGORA2 Propionibacterium avidum ATCC 25577: Transport
Organism: Propionibacterium avidum ATCC 25577
6 reactions.
Reactions are grouped by the subsystem they have in other AGORA2 strains.

reaction | equation | compartment | EC | gene rule | PMID
R_6OH_WARF_GLCt2: Glucuronate transport in via proton symport R-6-Hydroxywarfarin Glucuronate | R-6-Hydroxywarfarin Glucuronate [extracellular] + H+ [extracellular] -> R-6-Hydroxywarfarin Glucuronate [cytoplasm] + H+ [cytoplasm] | several | - | - | -
R_6OH_WARFte: beta-glucuronidase reaction product export R-6-Hydroxywarfarin | R-6-Hydroxywarfarin [cytoplasm] -> R-6-Hydroxywarfarin [extracellular] | several | - | - | -
R_7OH_WARF_GLCt2: Glucuronate transport in via proton symport R-7-Hydroxy Warfarin Glucuronate | R-7-Hydroxy Warfarin Glucuronate [extracellular] + H+ [extracellular] -> R-7-Hydroxy Warfarin Glucuronate [cytoplasm] + H+ [cytoplasm] | several | - | - | -
R_7OH_WARFte: beta-glucuronidase reaction product export R-7-Hydroxywarfarin | R-7-Hydroxywarfarin [cytoplasm] -> R-7-Hydroxywarfarin [extracellular] | several | - | - | -
R_8OH_WARF_GLCt2: Glucuronate transport in via proton symport R-8-Hydroxywarfarin Glucuronate | R-8-Hydroxywarfarin Glucuronate [extracellular] + H+ [extracellular] -> R-8-Hydroxywarfarin Glucuronate [cytoplasm] + H+ [cytoplasm] | several | - | - | -
R_8OH_WARFte: beta-glucuronidase reaction product export R-8-Hydroxywarfarin | R-8-Hydroxywarfarin [cytoplasm] -> R-8-Hydroxywarfarin [extracellular] | several | - | - | -